Organism: Alteraurantiacibacter buctensis. Proteins placed by automatic annotation (unreviewed entries).

Sub-pathway: glutaryl-CoA from L-lysine
Step 6 of 6: dihydrolipoyllysine-residue succinyltransferase (EC 2.3.1.61). Genes: odhB (GRI99_07220, A0A844YX87)
  N(6)-[(R)-dihydrolipoyl]-L-lysyl-[protein] + succinyl-CoA = N(6)-[(R)-S(8)-succinyldihydrolipoyl]-L-lysyl-[protein] + CoA [RHEA:15213]

Pathway: L-lysine degradation via saccharopine pathway (amino-acid degradation) in Alteraurantiacibacter buctensis.
